GMP biosynthesis in Rhodonellum psychrophilum GCM71 = DSM 17998

Class: Purine metabolism. Proteins placed by automatic annotation (unreviewed entries).

Sub-pathway: GMP from XMP (L-Gln route)
Step 1 of 1: GMP synthase (glutamine-hydrolyzing) (EC 6.3.5.2). Genes: guaA (P872_15055, U5C617)
  XMP + L-glutamine + ATP + H2O = GMP + L-glutamate + AMP + diphosphate + 2 H(+) [RHEA:11680]
